DTTP biosynthesis in Mycolicibacterium vaccae ATCC 25954

Class: Pyrimidine metabolism. Proteins placed by automatic annotation (unreviewed entries).

Member: thymidylate synthase (EC 2.1.1.45). Genes: thyA (MVAC_22485, K0UHD3)
  dUMP + (6R)-5,10-methylene-5,6,7,8-tetrahydrofolate = 7,8-dihydrofolate + dTMP [RHEA:12104]
Member: thymidylate synthase (FAD) (EC 2.1.1.148). Genes: thyX (MVAC_22500, K0V5A9)
  dUMP + (6R)-5,10-methylene-5,6,7,8-tetrahydrofolate + NADPH + H(+) = dTMP + (6S)-5,6,7,8-tetrahydrofolate + NADP(+) [RHEA:29043]
